Organism: Chenopodium quinoa
Source: MapMan bin assignment (PLAZA 5.0)

Genes assigned to this bin (3):
- AUR62010046
- LOC110740151 (uncharacterized LOC110740151)
- LOC110739306 (protein MCM10 homolog)

MapMan bin: Cell cycle organisation > DNA replication > initiation > CDC45-recruitment factor (MCM10)
Identifier: 13.2.2.3
Parent bin: Cell cycle organisation > DNA replication > initiation
